L-methionine biosynthesis via salvage pathway in Janthinobacterium tructae

Class: Amino-acid biosynthesis. Proteins placed by automatic annotation (unreviewed entries).

Other members. Genes: FJQ89_18620 (A0A4Y6RGS2)
